UDP-alpha-D-xylose biosynthesis in Natrinema versiforme JCM 10478

Class: Nucleotide-sugar biosynthesis. Proteins placed by automatic annotation (unreviewed entries).

Other members. Genes: C489_18721 (L9XNV5)
